IMP biosynthesis via salvage pathway in Mycena chlorophos

Class: Purine metabolism. Proteins placed by automatic annotation (unreviewed entries).

Other members. Genes: HMN09_00981900 (A0A8H6SJ64)
